L-proline degradation into L-glutamate in Gottfriedia solisilvae

Class: Amino-acid degradation. Proteins placed by automatic annotation (unreviewed entries).

Sub-pathway: L-glutamate from L-proline
Step 1 of 2: proline dehydrogenase (EC 1.5.5.2). Genes: putA (GCM10007380_30820, A0A8J3F0I0)
  L-proline + a quinone = (S)-1-pyrroline-5-carboxylate + a quinol + H(+) [RHEA:23784]
Step 2 of 2: L-glutamate gamma-semialdehyde dehydrogenase (EC 1.2.1.88). Genes: rocA (GCM10007380_39450, A0A8J3AS02)
  L-glutamate 5-semialdehyde + NAD(+) + H2O = L-glutamate + NADH + 2 H(+) [RHEA:30235]
